# Phytohormone action > gibberellin > perception and signal transduction > signal transducer (DELLA)

Organism: Triticum turgidum
Source: MapMan bin assignment (PLAZA 5.0)

Genes assigned to this bin (4):
Rht-A, TRITD2Av1G024750, TRITD3Bv1G136440, TRITD4Bv1G012280

Identifier: 11.6.2.2
Parent bin: Phytohormone action > gibberellin > perception and signal transduction
